Organism: Lolium perenne

Inferred computationally, by protein orthology, from the curated rice pathway; names of forms and residue numbers follow that pathway's proteins.

Steps, following the curated links (steps without a link are placed after those that make their inputs):

(1) UDP-N-acetylmuramoylalanine--D-glutamate ligase
Inputs: UDP-N-acetylmuramoyl-L-alanine + D-Glu + ATP
Outputs: UDP-N-acetylmuramoyl-L-alanyl-D-glutamate + Pi + ADP
Compartment: cytosol
Catalyst: KYUSg_chr1.24670, UDP-N-acetylmuramoylalanine-D-glutamate ligase activity (EC 6.3.2.9)
Where:
  D-Glu = D-glutamic acid
  UDP-N-acetylmuramoyl-L-alanyl-D-glutamate = UDP-N-acetylmuramoyl-L-alanyl-D-glutamic acid
Next: step 2

(2) UDP-N-acetylmuramoylalanyl-D-glutamate--2,6-diaminopimelate ligase
Inputs: UDP-N-acetylmuramoyl-L-alanyl-D-glutamate + meso-diaminopimelate + ATP
Outputs: UDP-N-acetylmuramoyl-L-alanyl-D-glutamyl-meso-2,6-diaminoheptanedioate + Pi + ADP
Compartment: cytosol
Catalyst: KYUSg_chr1.24670, UDP-N-acetylmuramoylalanine-D-glutamate ligase activity (EC 6.3.2.9)
Where:
  meso-diaminopimelate = meso-2,6-diaminopimelic acid
  UDP-N-acetylmuramoyl-L-alanyl-D-glutamyl-meso-2,6-diaminoheptanedioate = UDP-N-acetylmuramoyl-L-alanyl-D-gamma-glutamyl-meso-2,6-diaminoheptanedioic acid
Next: step 4

(3) D-alanine--D-alanine ligase
Inputs: 2 D-Ala [cytosol] + ATP [cytosol]
Outputs: D-alanyl-D-alanine [cytoplasm] + Pi [cytosol] + ADP [cytosol]
Catalyst: D-alanine--D-alanine ligase [cytosol], D-alanine-D-alanine ligase activity (EC 6.3.2.4)
Where:
  D-Ala = D-alanine
  D-alanine--D-alanine ligase = any of KYUSg_chr3.12271, KYUSg_chr2.3159
Next: step 4

(4) UDP-N-acetylmuramoylalanyl-D-glutamyl-2,6-diaminopimelate--D-alanyl- D-alanine ligase
Inputs: UDP-N-acetylmuramoyl-L-alanyl-D-glutamyl-meso-2,6-diaminoheptanedioate [cytosol] + D-alanyl-D-alanine [cytoplasm] + ATP [cytosol]
Outputs: a UDP-N-acetylmuramoyl-pentapeptide [cytosol] + Pi [cytosol] + ADP [cytosol]
Catalyst: KYUSg_chr1.24670 [cytosol], UDP-N-acetylmuramoylalanine-D-glutamate ligase activity (EC 6.3.2.9)

(5) UDP-N-acetylglucosamine 1-carboxyvinyltransferase
Inputs: UDP-GlcNAc + PEP
Outputs: UDP-GlcNAc-enolpyruvate + Pi
Compartment: cytosol
Catalyst: KYUSg_chr6.14569, UDP-N-acetylglucosamine 1-carboxyvinyltransferase activity (EC 2.5.1.7)
Where:
  UDP-GlcNAc = UDP-N-acetyl-alpha-D-glucosamine(2-)
  PEP = phosphonatoenolpyruvate
  UDP-GlcNAc-enolpyruvate = UDP-N-acetyl-3-O-(1-carboxyvinyl)-D-glucosamine

Members (4): KYUSg_chr1.24670, KYUSg_chr2.3159, KYUSg_chr3.12271, KYUSg_chr6.14569

Pathway: Peptidoglycan biosynthesis I
Plant Reactome R-LPR-1119436

Part of: Carbohydrate metabolism